benzimidazolyl adenosylcobamide biosynthesis from adenosylcobinamide-GDP in Roseitalea porphyridii
Subsystem of Roseitalea-porphyridii (paromita98/RECONSTRUCTION-OF-GENOME-SCALE-METABOLIC-MODEL), a genome-scale metabolic model of Roseitalea porphyridii. It holds 6 reactions.

reaction | equation | compartment | EC | gene rule | PMID
rxn02897_c0: Nicotinate-nucleotide:dimethylbenzimidazole phospho-D-ribosyltransferase | Nicotinate ribonucleotide + Dimethylbenzimidazole <-> H+ + Niacin + alpha-Ribazole 5'-phosphate | cytosol | 2.4.2.21 | - | -
rxn03150_c0: alpha-ribazole 5-phosphate phosphatase | H2O + alpha-Ribazole 5'-phosphate -> Phosphate + alpha-Ribazole | cytosol | 3.1.3.73 | - | -
rxn03538_c0: Adenosylcobalamin 5'-phosphate synthase | alpha-Ribazole + Adenosylcobinamide-GDP <-> H+ + GMP + Calomide | cytosol | 2.7.8.26 | - | -
rxn10582_c0: Nicotinate-nucleotide 5-hydroxybenzimidazole phosphoribosyltransferase | Nicotinate ribonucleotide + 5-hydroxybenzimidazole -> H+ + Niacin + N1-(5-Phospho-alpha-D-ribosyl)-5-hydroxybenzimidazole | cytosol | 2.4.2.21 | - | -
rxn46006_c0: adenosylcobinamide-GDP ribazoletransferase | Adenosylcobinamide-GDP + N1-(5-Phospho-alpha-D-ribosyl)-5-hydroxybenzimidazole -> H+ + GMP + Coalpha-[alpha-(5-hydroxybenzimidazolyl)]-Cobeta-adenosylcobamide 5'-phosphate | cytosol | 2.7.8.26 | - | -
rxn48494_c0: adenosylcobalamin/?-ribazole phosphatase | H2O + Coalpha-[alpha-(5-hydroxybenzimidazolyl)]-Cobeta-adenosylcobamide 5'-phosphate -> Phosphate + Coalpha-[alpha-(5-hydroxybenzimidazolyl)]-Cobeta-adenosylcobamide | cytosol | 3.1.3.73 | - | -